Glycolysis in Maioricimonas rarisocia Mal4

Genome GCF_007747795.1 (Planctomycetota); 11 of 18 orthologous groups present.

- Pgi, Glucose-6-phosphate isomerase (COG0166; EC 5.3.1.9): Mal4_RS20105 (WP_145370944.1, 467 aa)
- PfkA, 6-phosphofructokinase, ATP- or PPi-dependent (COG0205; EC 2.7.1.11;EC 2.7.1.90): Mal4_RS12865 (WP_197444364.1, 438 aa), Mal4_RS13935 (WP_145369820.1, 342 aa), Mal4_RS18745 (WP_145370695.1, 421 aa)
- RbsK, 6-phosphofructokinase, ribokinase family (COG0524; EC 2.7.1.11): Mal4_RS00355 (WP_145366492.1, 328 aa), Mal4_RS04465 (WP_145367273.1, 330 aa), Mal4_RS15775 (WP_145370159.1, 303 aa), Mal4_RS16995 (WP_197443550.1, 324 aa), Mal4_RS26880 (WP_145372390.1, 321 aa), Mal4_RS28065 (WP_145372819.1, 307 aa)
- Fba, Fructose bisphosphate aldolase, class II (COG0191; EC 4.1.2.13): Mal4_RS03395 (WP_145367077.1, 346 aa)
- FbaB, Fructose bisphosphate aldolase, class IA (COG1830; EC 4.1.2.13): Mal4_RS00930 (WP_145366630.1, 350 aa), Mal4_RS06625 (WP_145367762.1, 408 aa)
- TpiA, Triosephosphate isomerase (COG0149; EC 5.3.1.1): Mal4_RS16255 (WP_145370247.1, 257 aa)
- GapA, Glyceraldehyde-3-phosphate dehydrogenase (COG0057; EC 1.2.1.12): Mal4_RS05040 (WP_145367376.1, 339 aa)
- Pgk, 3-phosphoglycerate kinase (COG0126; EC 2.7.2.3): Mal4_RS20930 (WP_145371091.1, 395 aa)
- ApgM, Phosphoglycerate mutase, BPG-independent, archaeal type (COG3635; EC 5.4.2.12): Mal4_RS07005 (WP_145367887.1, 404 aa), Mal4_RS28605 (WP_145373078.1, 402 aa)
- Eno, Enolase (COG0148; EC 4.2.1.11): Mal4_RS13030 (WP_145369657.1, 423 aa)
- PykF, Pyruvate kinase (COG0469; EC 2.7.1.40): Mal4_RS07930 (WP_145368110.1, 490 aa)
Not found in this genome: Glk (COG0837), Hxk (COG5026), OxdD (COG2140), Pfk2 (COG4809), Fba1 (COG3588), GpmA (COG0588), GpmI (COG0696)
